Pyrimidine degradation in Ferrovibrio terrae K5

Genome GCF_007197755.1 (Alphaproteobacteria); 7 of 7 orthologous groups present.

- SsuD, Pyrimidine monooxygenase RutA (COG2141; EC 1.14.99.46): FNB15_RS06750 (WP_144067970.1, 336 aa), FNB15_RS20135 (WP_246068738.1, 366 aa)
- PncA, Ureidoacrylate amidohydrolase (COG1335; EC 3.5.1.110): FNB15_RS07865 (WP_144068170.1, 214 aa), FNB15_RS08800 (WP_221932776.1, 236 aa), FNB15_RS08810 (WP_144068339.1, 222 aa), FNB15_RS11240 (WP_144068786.1, 236 aa), FNB15_RS17290 (WP_144257912.1, 201 aa), FNB15_RS19955 (WP_144258407.1, 204 aa), FNB15_RS20995 (WP_185973608.1, 180 aa)
- RidA, Enamine deaminase RidA (COG0251; EC 3.5.99.10): FNB15_RS05775 (WP_144067794.1, 116 aa), FNB15_RS07750 (WP_221932764.1, 127 aa), FNB15_RS08245 (WP_221932771.1, 117 aa), FNB15_RS08250 (WP_185973775.1, 117 aa), FNB15_RS10230 (WP_185973805.1, 111 aa), FNB15_RS15670 (WP_144069609.1, 159 aa), FNB15_RS15675 (WP_144069610.1, 153 aa), FNB15_RS16475 (WP_144069753.1, 132 aa), FNB15_RS18420 (WP_144258121.1, 128 aa), FNB15_RS19650 (WP_144258350.1, 140 aa), FNB15_RS19705 (WP_144258361.1, 132 aa)
- NfnB, Malonic semialdehyde reductase (COG0778; EC 1.1.1.298): FNB15_RS02575 (WP_144067211.1, 213 aa), FNB15_RS14390 (WP_144069369.1, 195 aa), FNB15_RS17485 (WP_144257947.1, 193 aa)
- YdfG, 3-hydroxy acid dehydrogenase (COG4221; 1.1.1.298;EC 1.1.1.381): FNB15_RS17930 (WP_144258028.1, 256 aa)
- RutF, NADH-flavin reductase (COG1853; EC 1.5.1.42): FNB15_RS00935 (WP_144258579.1, 165 aa), FNB15_RS09915 (WP_144068546.1, 213 aa), FNB15_RS10140 (WP_144068587.1, 212 aa), FNB15_RS11670 (WP_144068863.1, 218 aa)
- UraA, Xanthine/uracil permease (COG2233): FNB15_RS01475 (WP_144067009.1, 431 aa)
